Organism: Gossypium raimondii
Source: PlantRegMap
Method: promoter scan with the factor's binding motif, no further support

Genes with the motif in their promoter (272):
Gorai.009G423000, Gorai.010G019500, Gorai.008G131900, Gorai.008G142100, Gorai.004G029100, Gorai.008G027100, Gorai.007G190000, Gorai.004G032600, Gorai.013G083400, Gorai.006G124700, Gorai.008G091600, Gorai.007G283000, Gorai.008G109600, Gorai.001G162400, Gorai.009G253200, Gorai.007G352100, Gorai.009G421700, Gorai.002G206800, Gorai.007G057400, Gorai.002G167500, Gorai.003G030400, Gorai.007G264500, Gorai.008G128600, Gorai.011G033200, Gorai.010G161400,
Gorai.009G056500, Gorai.006G022400, Gorai.007G316800, Gorai.008G279500, Gorai.007G316200, Gorai.008G247700, Gorai.012G163000, Gorai.001G162000, Gorai.013G114000, Gorai.003G167300, Gorai.008G260800, Gorai.010G056900, Gorai.007G316500, Gorai.001G090700, Gorai.009G273800, Gorai.011G035000, Gorai.003G132400, Gorai.008G132500, Gorai.001G207100, Gorai.007G028500, Gorai.002G136000, Gorai.002G192100, Gorai.002G258600, Gorai.012G111500, Gorai.009G397600,
Gorai.008G085300, Gorai.008G162400, Gorai.001G256700, Gorai.011G133300, Gorai.010G094800, Gorai.001G037000, Gorai.001G251200, Gorai.011G226200, Gorai.005G173800, Gorai.013G197800, Gorai.011G257000, Gorai.010G199500, Gorai.003G044100, Gorai.009G080000, Gorai.007G159300, Gorai.001G175700, Gorai.004G129100, Gorai.006G186600, Gorai.004G007800, Gorai.009G276100, Gorai.013G215800, Gorai.004G164600, Gorai.005G167000, Gorai.002G090700, Gorai.007G148000,
Gorai.010G036700, Gorai.011G133900, Gorai.009G200300, Gorai.013G196300, Gorai.001G042900, Gorai.003G144400, Gorai.005G192900, Gorai.004G156500, Gorai.001G090800, Gorai.011G204900, Gorai.005G178900, Gorai.007G364100, Gorai.001G063800, Gorai.011G045600, Gorai.008G277200, Gorai.005G262400, Gorai.007G302800, Gorai.010G212200, Gorai.002G018400, Gorai.004G018200, Gorai.013G047300, Gorai.008G278000, Gorai.002G103500, Gorai.013G165600, Gorai.011G043700,
Gorai.004G273600, Gorai.013G234700, Gorai.012G058400, Gorai.008G196500, Gorai.013G208900, Gorai.010G231900, Gorai.011G179000, Gorai.004G244700, Gorai.011G018900, Gorai.005G034700, Gorai.005G257400, Gorai.007G285200, Gorai.008G131800, Gorai.008G118400, Gorai.005G258700, Gorai.008G043300, Gorai.012G122600, Gorai.001G065600, Gorai.009G058100, Gorai.013G053300, Gorai.005G170200, Gorai.009G186800, Gorai.008G108900, Gorai.006G211900, Gorai.011G208900,
Gorai.012G018300, Gorai.010G157700, Gorai.012G167800, Gorai.010G164900, Gorai.008G196800, Gorai.008G012000, Gorai.011G045700, Gorai.002G098400, Gorai.010G152200, Gorai.004G177400, Gorai.008G268100, Gorai.006G263300, Gorai.013G219400, Gorai.002G223300, Gorai.005G042800, Gorai.009G228500, Gorai.011G092100, Gorai.013G100500, Gorai.001G172800, Gorai.011G239200, Gorai.004G269700, Gorai.006G239000, Gorai.009G013900, Gorai.011G009100, Gorai.009G413900,
Gorai.010G248500, Gorai.007G044600, Gorai.001G263000, Gorai.013G213200, Gorai.005G263500, Gorai.012G076800, Gorai.010G166900, Gorai.009G209300, Gorai.012G039300, Gorai.005G022100, Gorai.005G202200, Gorai.008G211200, Gorai.013G226100, Gorai.010G088500, Gorai.006G215200, Gorai.009G397900, Gorai.005G107500, Gorai.010G091500, Gorai.007G316700, Gorai.007G149800, Gorai.006G022300, Gorai.008G029700, Gorai.009G029400, Gorai.001G264600, Gorai.013G064900,
Gorai.009G267000, Gorai.009G268700, Gorai.013G240800, Gorai.010G194500, Gorai.008G132700, Gorai.007G364300, Gorai.007G240200, Gorai.004G024600, Gorai.011G162800, Gorai.006G228400, Gorai.008G159600, Gorai.012G057200, Gorai.012G112800, Gorai.008G169700, Gorai.004G112000, Gorai.004G159700, Gorai.005G023500, Gorai.013G000200, Gorai.003G009600, Gorai.004G110200, Gorai.013G234600, Gorai.004G043200, Gorai.004G155100, Gorai.009G057300, Gorai.011G212900,
Gorai.012G147600, Gorai.008G206900, Gorai.006G007100, Gorai.004G063400, Gorai.010G034000, Gorai.009G346200, Gorai.009G155300, Gorai.012G142700, Gorai.004G060300, Gorai.N003900, Gorai.010G203300, Gorai.011G166800, Gorai.011G159500, Gorai.009G101100, Gorai.008G295300, Gorai.011G166400, Gorai.008G240400, Gorai.011G251100, Gorai.004G177900, Gorai.004G289200, Gorai.011G031000, Gorai.013G019000, Gorai.006G009400, Gorai.006G264200, Gorai.001G209000,
Gorai.010G042900, Gorai.004G175800, Gorai.001G249500, Gorai.003G049500, Gorai.010G220500, Gorai.004G240300, Gorai.006G056500, Gorai.010G137400, Gorai.011G010400, Gorai.013G263500, Gorai.012G085000, Gorai.004G141800, Gorai.007G045100, Gorai.002G129400, Gorai.001G275000, Gorai.005G134600, Gorai.013G109400, Gorai.004G080600, Gorai.013G142700, Gorai.004G152900, Gorai.003G028100, Gorai.004G048300, Gorai.006G041200, Gorai.008G126400, Gorai.005G246300,
Gorai.010G192100, Gorai.010G220300, Gorai.007G012200, Gorai.005G176000, Gorai.008G060300, Gorai.009G022600, Gorai.001G139200, Gorai.012G086900, Gorai.004G222700, Gorai.005G163500, Gorai.009G078100, Gorai.012G047700, Gorai.013G008200, Gorai.011G212600, Gorai.003G059200, Gorai.011G123900, Gorai.008G010100, Gorai.003G156400, Gorai.011G212400, Gorai.012G004400, Gorai.009G006900, Gorai.002G015700

Regulon: Gorai.010G096900 targets
